NCAN
Organism: Equus caballus

Receptors in cell-cell communication lists:
1. CNTN2: listed by ConnectomeDB2025; inferred from the human pair; PMID 8663515
2. L1CAM: listed by ConnectomeDB2025; inferred from the human pair; PMID 10934197
3. NCAM1: listed by ConnectomeDB2025; inferred from the human pair; PMID 29670169, 7513709
4. NRCAM: listed by ConnectomeDB2025; inferred from the human pair; PMID 7513709